Pathway: Biosynthesis of type II polyketide products - Lentzea guizhouensis
KEGG pathway led01057
Organism: Lentzea guizhouensis (Prokaryotes > Bacteria > Actinomycetota > Lentzea)
The steps and any description are KEGG's general ones. This genome's genes are matched to them by orthology.
Class: Metabolism > Metabolism of terpenoids and polyketides

[Dihydrokalafungin biosynthesis, octaketide => dihydrokalafungin (module M00779, partly present)]
1) Octaketide bicyclic intermediate => (S)-Chiral alcohol. Octaketide bicyclic intermediate + NADPH + H+ <=> (S)-Chiral alcohol + NADP+ (R09306, EC 1.1.1.-). Catalysed by ketoreductase RED1: BBK82_28455.
2) (S)-Chiral alcohol <=> (S)-Hemiketal (R09307). Catalysed by ketoreductase RED1: BBK82_28455.
3) (S)-Hemiketal => (S)-DNPA. (S)-Hemiketal <=> (S)-DNPA + H2O (R09308, EC 4.2.1.-). Catalysed by ketoreductase RED1: BBK82_28455; dehydratase: BBK82_04110.
4) (S)-DNPA => 6-Deoxydihydrokalafungin. Reaction R06695. No gene is listed for this step.
5) 6-Deoxydihydrokalafungin => Dihydrokalafungin. Reaction R09314 then R05705 then R06696. No gene is listed for this step.

[Further reactions]
- Nonaketamide monocyclic intermediate <=> Nonaketamide tricyclic intermediate (R09188). Catalysed by cyclase: BBK82_02440.
- 7,9,12-Octaketide intermediate 3 => Octaketide bicyclic intermediate. 7,9,12-Octaketide intermediate 3 <=> Octaketide bicyclic intermediate + H2O (R09305, EC 4.-.-.-). Catalysed by cyclase: BBK82_01725.
- 7,9,12-Decaketide intermediate 3 <=> Deoxynogalonate (R09325). Catalysed by cyclase: BBK82_02440.
- 7,9,12-Decaketide intermediate 6 <=> 12-Deoxyaklanonic acid (R09326). Catalysed by cyclase: BBK82_02440.
- 7,12-Decaketide intermediate 1 <=> Decaketide tricyclic intermediate (R09350). Catalysed by cyclase: BBK82_02440.
